Tetrahydrofolate interconversion in Agathobacter ruminis

Class: One-carbon metabolism. Proteins placed by automatic annotation (unreviewed entries).

Member: glycine hydroxymethyltransferase (EC 2.1.2.1). Genes: glyA (CSX02_03960, A0A2G3E4G1)
  (6R)-5,10-methylene-5,6,7,8-tetrahydrofolate + glycine + H2O = (6S)-5,6,7,8-tetrahydrofolate + L-serine [RHEA:15481]
Member: formate--tetrahydrofolate ligase (EC 6.3.4.3). Genes: fhs (CSX02_02230, A0A2G3E5S6)
  (6S)-5,6,7,8-tetrahydrofolate + formate + ATP = (6R)-10-formyltetrahydrofolate + ADP + phosphate [RHEA:20221]
Member: methylenetetrahydrofolate dehydrogenase (NADP(+)) (EC 1.5.1.5); methenyltetrahydrofolate cyclohydrolase (EC 3.5.4.9). Genes: folD (CSX02_09380, A0A2G3E280)
  (6R)-5,10-methylene-5,6,7,8-tetrahydrofolate + NADP(+) = (6R)-5,10-methenyltetrahydrofolate + NADPH [RHEA:22812]
  (6R)-5,10-methenyltetrahydrofolate + H2O = (6R)-10-formyltetrahydrofolate + H(+) [RHEA:23700]
Other members. Genes: CSX02_13130 (A0A2G3DZB7)
